Organism: Arsenicicoccus cauae. Proteins placed by automatic annotation (unreviewed entries).

Other members. Genes: GGG17_08635 (A0A6I3I791)

Pathway: protein glycosylation (protein modification) in Arsenicicoccus cauae.
